PpGpp biosynthesis in Streptomyces mutabilis

Class: Purine metabolism. Proteins placed by automatic annotation (unreviewed entries).

Sub-pathway: ppGpp from GTP
Step 1 of 2: GTP diphosphokinase (EC 2.7.6.5). Genes: FM21_10630 (A0A086N5W0)
  GTP + ATP = guanosine 3'-diphosphate 5'-triphosphate + AMP [RHEA:22088]
